Organism: Saccharum spontaneum

Inferred computationally, by protein orthology, from the curated rice pathway; names of forms and residue numbers follow that pathway's proteins.

Steps:

Step 1. Conversion of Glu-6P into Inositol-3P
Reaction: Glc6P => I3P
Takes place in: cytosol
Catalysed by: Homologues of MIPS1, inositol-3-phosphate synthase activity (EC 5.5.1.4)
Where:
  Glc6P = D-glucopyranose 6-phosphate
  I3P = 1D-myo-inositol 3-phosphate
  Homologues of MIPS1 = any of Sspon.01G0005150-1P, Sspon.01G0005150-3D, Sspon.01G0005150-1A
Leads on, in another pathway, to: Conversion of Inositol-3P into InsP2

Participating genes (3): Sspon.01G0005150-1A, Sspon.01G0005150-1P, Sspon.01G0005150-3D

These steps make up the pathway: Myo-inositol biosynthesis
Plant Reactome R-SSP-1119378; GO: inositol biosynthetic process (GO:0006021)

Part of: Secondary metabolism